One subsystem of EMBL GEMs Porphyrobacter tepidarius DSM 10594, a genome-scale metabolic model of Porphyrobacter tepidarius DSM 10594: 3 reactions and 3 genes.
The model file names no subsystems; reactions are grouped by the subsystem or pathway that their identifiers have in BiGG, VMH, KEGG or MetaCyc, so a group may be only a fragment of its pathway.

reaction | equation | compartment | EC | gene rule | PMID
Glycerol-3-phosphate dehydrogenase (FAD) | FAD + Glycerol 3-phosphate -> Dihydroxyacetone phosphate + FADH2 | cytosol | 1.1.99.5 | WP_086617182.1 | -
3-oxoacid CoA-transferase (Succinyl-CoA: acetoacetate) | Acetoacetate + Succinyl-CoA -> Acetoacetyl-CoA + Succinate | cytosol | 2.8.3.5 | WP_086617658.1 | -
Pyruvate,phosphate dikinase. | ATP + Phosphate + Pyruvate -> AMP + H+ + Phosphoenolpyruvate + Diphosphate | cytosol | 2.7.9.1 | WP_086618415.1 | -

Subsystem: Central Metabolism